Polypeptide chain elongation in Amnibacterium setariae

Class: Protein biosynthesis. Proteins placed by automatic annotation (unreviewed entries).

Other members. Genes: efp (D1781_11075, A0A3A1TW64)
